A KEGG organism pathway
Organism: Sulfurovum lithotrophicum (Prokaryotes > Bacteria > Campylobacterota > Sulfurovum)
Projected from a reference pathway through KEGG orthologs, so not all of it need apply to this organism.

Genes
  YH65_09390: protease [K08303; EC 3.4.-.-]

The pathway described above: Epithelial cell signaling in Helicobacter pylori infection - Sulfurovum lithotrophicum
KEGG pathway slh05120
Class: Human Diseases > Infectious disease: bacterial

Two major virulence factors of H. pylori are the vacuolating cytotoxin (VacA) and the cag type-IV secretion system (T4SS) and its translocated effector protein, cytotoxin-associated antigen A (CagA). VacA binds to lipid rafts and glycosylphosphatidylinositol-anchored proteins (GPI-APs) of the target cell membrane. After insertion into the plasma membrane, VacA channels are endocytosed and eventually reach late endosomal compartments, increasing their permeability to anions with enhancement of the electrogenic vacuolar ATPase (v-ATPase) proton pump. In the presence of weak bases, osmotically active acidotropic ions will accumulate in the endosomes. This leads to water influx and vesicle swelling, an essential step in vacuole formation. In addition, it is reported that the VacA cleavage product binds to the tyrosine phosphatase receptor zeta (Ptprz) on epithelial cells and the induced signaling leads to the phosphorylation of the G protein-coupled receptor kinase-interactor 1 (Git1) and induces ulcerogenesis in mice. The other virulence factor cag T4SS mediates the translocation of the effector protein CagA, which is subsequently phosphorylated by a Src kinase. Phosphorylated CagA interacts with the protein tyrosine phosphatase SHP-2, thus stimulating its phosphatase activity. Activated SHP-2 is able to induce MAPK signalling through Ras/Raf-dependent and -independent mechanisms. Deregulation of this pathway by CagA may lead to abnormal proliferation and movement of gastric epithelial cells.
